MapMan bin: RNA biosynthesis > transcriptional regulation > AP2/ERF  transcription factor superfamily > transcription factor (ERF)
Species: Oryza alta
Database: MapMan bin assignment (PLAZA 5.0)
Identifier: 15.5.7.1
Parent bin: RNA biosynthesis > transcriptional regulation > AP2/ERF  transcription factor superfamily

Genes assigned to this bin (105):
- GWHGAZTO000516
- GWHGAZTO002321
- GWHGAZTO005082
- GWHGAZTO005488
- GWHGAZTO006155
- GWHGAZTO008758
- GWHGAZTO009834
- GWHGAZTO010631
- GWHGAZTO013857
- GWHGAZTO015627
- GWHGAZTO016922
- GWHGAZTO017050
- GWHGAZTO018718
- GWHGAZTO018725
- GWHGAZTO019319
- GWHGAZTO019855
- GWHGAZTO019857
- GWHGAZTO021129
- GWHGAZTO021255
- GWHGAZTO022455
- GWHGAZTO023962
- GWHGAZTO027712
- GWHGAZTO028554
- GWHGAZTO029314
- GWHGAZTO029328
- GWHGAZTO030756
- GWHGAZTO030762
- GWHGAZTO030763
- GWHGAZTO031364
- GWHGAZTO031878
- GWHGAZTO032018
- GWHGAZTO034023
- GWHGAZTO035034
- GWHGAZTO035557
- GWHGAZTO035561
- GWHGAZTO036193
- GWHGAZTO037215
- GWHGAZTO037314
- GWHGAZTO039553
- GWHGAZTO040538
- GWHGAZTO041314
- GWHGAZTO042483
- GWHGAZTO044698
- GWHGAZTO045042
- GWHGAZTO045504
- GWHGAZTO046008
- GWHGAZTO048961
- GWHGAZTO049797
- GWHGAZTO050750
- GWHGAZTO051518
- GWHGAZTO051765
- GWHGAZTO052349
- GWHGAZTO052843
- GWHGAZTO052845
- GWHGAZTO053130
- GWHGAZTO053963
- GWHGAZTO054750
- GWHGAZTO056535
- GWHGAZTO057411
- GWHGAZTO057821
- GWHGAZTO058470
- GWHGAZTO058908
- GWHGAZTO062101
- GWHGAZTO062795
- GWHGAZTO065769
- GWHGAZTO067484
- GWHGAZTO068662
- GWHGAZTO068773
- GWHGAZTO070323
- GWHGAZTO070334
- GWHGAZTO070931
- GWHGAZTO071510
- GWHGAZTO071514
- GWHGAZTO072744
- GWHGAZTO074128
- GWHGAZTO077187
- GWHGAZTO077563
- GWHGAZTO078173
- GWHGAZTO078996
- GWHGAZTO079010
- GWHGAZTO080412
- GWHGAZTO080413
- GWHGAZTO081052
- GWHGAZTO081184
- GWHGAZTO082973
- GWHGAZTO083296
- GWHGAZTO083944
- GWHGAZTO084468
- GWHGAZTO084472
- GWHGAZTO085121
- GWHGAZTO085917
- GWHGAZTO086063
- GWHGAZTO090184
- GWHGAZTO092213
- GWHGAZTO092560
- GWHGAZTO092984
- GWHGAZTO093036
- GWHGAZTO095575
- GWHGAZTO096126
- GWHGAZTO096372
- GWHGAZTO097207
- GWHGAZTO097941
- GWHGAZTO098750
- GWHGAZTO099232
- GWHGAZTO099235
